Polypeptide chain elongation in Anaerofustis stercorihominis DSM 17244

Class: Protein biosynthesis. Proteins placed by automatic annotation (unreviewed entries).

Other members. Genes: efp (ANASTE_01363, B1CBL4)
